Hexose metabolism in Ancylomarina salipaludis

Class: Carbohydrate metabolism. Proteins placed by automatic annotation (unreviewed entries).

Member: aldose 1-epimerase (EC 5.1.3.3). Genes: EO244_09635 (A0A4Q1JML7)
  alpha-D-glucose = beta-D-glucose [RHEA:10264]
